# Purine metabolism - Terrabacter sp. C0L_2
KEGG pathway ted00230
Organism: Terrabacter sp. C0L_2 (Prokaryotes > Bacteria > Actinomycetota > Terrabacter)
The steps and any description are KEGG's general ones. This genome's genes are matched to them by orthology.
Class: Metabolism > Nucleotide metabolism

De novo purine biosynthesis, PRPP + glutamine => IMP (module M00048, complete in this genome):
(1) 5-Phospho-alpha-D-ribose 1-diphosphate + L-Glutamine => 5-Phosphoribosylamine. 5-Phosphoribosylamine + Diphosphate + L-Glutamate <=> L-Glutamine + 5-Phospho-alpha-D-ribose 1-diphosphate + H2O (R01072, EC 2.4.2.14). Catalysed by amidophosphoribosyltransferase: purF (U5C87_01030).
(2) 5-Phosphoribosylamine => 5'-Phosphoribosylglycinamide. ATP + 5-Phosphoribosylamine + Glycine <=> ADP + Orthophosphate + 5'-Phosphoribosylglycinamide (R04144, EC 6.3.4.13). Catalysed by phosphoribosylamine---glycine ligase: purD (U5C87_01105).
(3) 5'-Phosphoribosylglycinamide => 5'-Phosphoribosyl-N-formylglycinamide. 10-Formyltetrahydrofolate + 5'-Phosphoribosylglycinamide <=> Tetrahydrofolate + 5'-Phosphoribosyl-N-formylglycinamide (R04325, EC 2.1.2.2). Catalysed by phosphoribosylglycinamide formyltransferase 1: purN (U5C87_10630).
(4) 5'-Phosphoribosyl-N-formylglycinamide => 2-(Formamido)-N1-(5'-phosphoribosyl)acetamidine. ATP + 5'-Phosphoribosyl-N-formylglycinamide + L-Glutamine + H2O <=> ADP + Orthophosphate + 2-(Formamido)-N1-(5'-phosphoribosyl)acetamidine + L-Glutamate (R04463, EC 6.3.5.3). Catalysed by phosphoribosylformylglycinamidine synthase subunit PurS: purS (U5C87_01080); phosphoribosylformylglycinamidine synthase subunit PurQ / glutaminase: purQ (U5C87_01075); phosphoribosylformylglycinamidine synthase subunit PurL: purL (U5C87_01070).
(5) 2-(Formamido)-N1-(5'-phosphoribosyl)acetamidine => Aminoimidazole ribotide. ATP + 2-(Formamido)-N1-(5'-phosphoribosyl)acetamidine <=> ADP + Orthophosphate + Aminoimidazole ribotide (R04208, EC 6.3.3.1). Catalysed by phosphoribosylformylglycinamidine cyclo-ligase: purM (U5C87_01025).
(6) Aminoimidazole ribotide => 5-Carboxyamino-1-(5-phospho-D-ribosyl)imidazole. ATP + Aminoimidazole ribotide + HCO3- <=> ADP + Orthophosphate + 5-Carboxyamino-1-(5-phospho-D-ribosyl)imidazole (R07404, EC 6.3.4.18). Catalysed by 5-(carboxyamino)imidazole ribonucleotide synthase: U5C87_11380.
(7) 5-Carboxyamino-1-(5-phospho-D-ribosyl)imidazole <=> 1-(5-Phospho-D-ribosyl)-5-amino-4-imidazolecarboxylate (R07405, EC 5.4.99.18). Catalysed by 5-(carboxyamino)imidazole ribonucleotide mutase: purE (U5C87_11385).
(8) 1-(5-Phospho-D-ribosyl)-5-amino-4-imidazolecarboxylate <=> 1-(5'-Phosphoribosyl)-5-amino-4-(N-succinocarboxamide)-imidazole. ATP + 1-(5-Phospho-D-ribosyl)-5-amino-4-imidazolecarboxylate + L-Aspartate <=> ADP + Orthophosphate + 1-(5'-Phosphoribosyl)-5-amino-4-(N-succinocarboxamide)-imidazole (R04591, EC 6.3.2.6). Catalysed by phosphoribosylaminoimidazole-succinocarboxamide synthase: U5C87_01095.
(9) 1-(5'-Phosphoribosyl)-5-amino-4-(N-succinocarboxamide)-imidazole <=> 1-(5'-Phosphoribosyl)-5-amino-4-imidazolecarboxamide. 1-(5'-Phosphoribosyl)-5-amino-4-(N-succinocarboxamide)-imidazole <=> Fumarate + 1-(5'-Phosphoribosyl)-5-amino-4-imidazolecarboxamide (R04559, EC 4.3.2.2). Catalysed by adenylosuccinate lyase: purB (U5C87_06890).
(10) 1-(5'-Phosphoribosyl)-5-amino-4-imidazolecarboxamide => 1-(5'-Phosphoribosyl)-5-formamido-4-imidazolecarboxamide. 10-Formyltetrahydrofolate + 1-(5'-Phosphoribosyl)-5-amino-4-imidazolecarboxamide <=> Tetrahydrofolate + 1-(5'-Phosphoribosyl)-5-formamido-4-imidazolecarboxamide (R04560, EC 2.1.2.3). Catalysed by phosphoribosylaminoimidazolecarboxamide formyltransferase / IMP cyclohydrolase: purH (U5C87_10635).
(11) 1-(5'-Phosphoribosyl)-5-formamido-4-imidazolecarboxamide <=> IMP. IMP + H2O <=> 1-(5'-Phosphoribosyl)-5-formamido-4-imidazolecarboxamide (R01127, EC 3.5.4.10). Catalysed by phosphoribosylaminoimidazolecarboxamide formyltransferase / IMP cyclohydrolase: purH.

Adenine ribonucleotide degradation, AMP => Urate (module M00958, complete in this genome):
(1) AMP => IMP. Reaction R00181. No gene is listed for this step.
(2) IMP => Inosine. IMP + H2O <=> Inosine + Orthophosphate (R01126, EC 3.1.3.5). Catalysed by 5'-nucleotidase: U5C87_00360; 5'-nucleotidase: U5C87_03005.
(3) From the substrate of step 1: AMP => Adenosine. AMP + H2O <=> Adenosine + Orthophosphate (R00183, EC 3.1.3.5). Catalysed by 5'-nucleotidase: U5C87_00360; 5'-nucleotidase: U5C87_03005.
(4) Adenosine => Inosine. Adenosine + H2O <=> Inosine + Ammonia (R01560, EC 3.5.4.4). Catalysed by adenosine deaminase: U5C87_11205, U5C87_21590; purine-nucleoside/S-methyl-5'-thioadenosine phosphorylase / adenosine deaminase: U5C87_12955.
(5) Inosine <=> Hypoxanthine. Inosine + Orthophosphate <=> Hypoxanthine + alpha-D-Ribose 1-phosphate (R01863, EC 2.4.2.1). Catalysed by purine-nucleoside phosphorylase: U5C87_11245; purine-nucleoside/S-methyl-5'-thioadenosine phosphorylase / adenosine deaminase: U5C87_12955.
(6) Hypoxanthine => Xanthine. Hypoxanthine + NAD+ + H2O <=> Xanthine + NADH + H+ (R01768, EC 1.17.1.4). Catalysed by xanthine dehydrogenase YagS FAD-binding subunit: U5C87_04860; xanthine dehydrogenase small subunit: U5C87_00820; xanthine dehydrogenase large subunit: xdhB (U5C87_00815).
(7) Xanthine => Urate. Xanthine + NAD+ + H2O <=> Urate + NADH + H+ (R02103, EC 1.17.1.4). Catalysed by xanthine dehydrogenase YagS FAD-binding subunit: U5C87_04860; xanthine dehydrogenase small subunit: U5C87_00820; xanthine dehydrogenase large subunit: xdhB.

Guanine ribonucleotide biosynthesis, IMP => GDP,GTP (module M00050, complete in this genome):
(1) IMP => Xanthosine 5'-phosphate. IMP + NAD+ + H2O <=> Xanthosine 5'-phosphate + NADH + H+ (R01130, EC 1.1.1.205). Catalysed by IMP dehydrogenase: guaB (U5C87_10395), U5C87_10405.
(2) Xanthosine 5'-phosphate => GMP. ATP + Xanthosine 5'-phosphate + Ammonia <=> AMP + Diphosphate + GMP (R01230, EC 6.3.5.2). Catalysed by GMP synthase (glutamine-hydrolysing): U5C87_05425, guaA (U5C87_10510). Alternatively: ATP + Xanthosine 5'-phosphate + L-Glutamine + H2O <=> AMP + Diphosphate + GMP + L-Glutamate (R01231, EC 6.3.5.2). Catalysed by GMP synthase (glutamine-hydrolysing): U5C87_05425, guaA.
(3) GMP <=> GDP. ATP + GMP <=> ADP + GDP (R00332, EC 2.7.4.8). Catalysed by guanylate kinase: gmk (U5C87_13480).
(4) GDP <=> GTP. ATP + GDP <=> ADP + GTP (R00330, EC 2.7.4.6). Catalysed by nucleoside-diphosphate kinase: ndk (U5C87_18550).

Adenine ribonucleotide biosynthesis, IMP => ADP,ATP (module M00049, complete in this genome):
(1) IMP => N6-(1,2-Dicarboxyethyl)-AMP. GTP + IMP + L-Aspartate <=> GDP + Orthophosphate + N6-(1,2-Dicarboxyethyl)-AMP (R01135, EC 6.3.4.4). Catalysed by adenylosuccinate synthase: U5C87_01130.
(2) N6-(1,2-Dicarboxyethyl)-AMP => AMP. N6-(1,2-Dicarboxyethyl)-AMP <=> Fumarate + AMP (R01083, EC 4.3.2.2). Catalysed by adenylosuccinate lyase: purB.
(3) AMP <=> ADP. ATP + AMP <=> 2 ADP (R00127, EC 2.7.4.3). Catalysed by adenylate kinase: U5C87_21260.
(4) ADP <=> ATP. ATP + NDP <=> ADP + Nucleoside triphosphate (R00331, EC 2.7.4.6). Catalysed by nucleoside-diphosphate kinase: ndk.

Guanine ribonucleotide degradation, GMP => Urate (module M00959, complete in this genome):
(1) GMP => Guanosine. GMP + H2O <=> Guanosine + Orthophosphate (R01227, EC 3.1.3.5). Catalysed by 5'-nucleotidase: U5C87_00360; 5'-nucleotidase: U5C87_03005.
(2) Guanosine <=> Guanine. Guanosine + Orthophosphate <=> Guanine + alpha-D-Ribose 1-phosphate (R02147, EC 2.4.2.1). Catalysed by purine-nucleoside phosphorylase: U5C87_11245; purine-nucleoside/S-methyl-5'-thioadenosine phosphorylase / adenosine deaminase: U5C87_12955.
(3) Guanine => Xanthine. Guanine + H2O <=> Xanthine + Ammonia (R01676, EC 3.5.4.3). Catalysed by guanine deaminase: U5C87_00805.
(4) Xanthine => Urate. Reaction R02103 (U5C87_04860, U5C87_00820, xdhB), as in step 7 of module M00958.

Deoxyribonucleotide biosynthesis, ADP/GDP/CDP/UDP => dATP/dGTP/dCTP/dUTP (module M00053, partly present):
(1) ADP => dADP. dADP + Thioredoxin disulfide + H2O <=> Thioredoxin + ADP (R02017, EC 1.17.4.1). Catalysed by ribonucleoside-diphosphate reductase alpha chain: U5C87_12555.
(2) dADP <=> dATP. ATP + dADP <=> ADP + dATP (R01137, EC 2.7.4.6). Catalysed by nucleoside-diphosphate kinase: ndk.
(3) New starting compound: GDP => dGDP. dGDP + Thioredoxin disulfide + H2O <=> GDP + Thioredoxin (R02019, EC 1.17.4.1). Catalysed by ribonucleoside-diphosphate reductase alpha chain: U5C87_12555.
(4) dGDP <=> dGTP. ATP + dGDP <=> ADP + dGTP (R01857, EC 2.7.4.6). Catalysed by nucleoside-diphosphate kinase: ndk.
(5) New starting compound: CDP => dCDP. dCDP + Thioredoxin disulfide + H2O <=> Thioredoxin + CDP (R02024, EC 1.17.4.1). Catalysed by ribonucleoside-diphosphate reductase alpha chain: U5C87_12555.
(6) dCDP => dCTP. ATP + dCDP <=> ADP + dCTP (R02326, EC 2.7.4.6). Catalysed by nucleoside-diphosphate kinase: ndk.
(7) New starting compound: UDP => dUDP. dUDP + Thioredoxin disulfide + H2O <=> Thioredoxin + UDP (R02018, EC 1.17.4.1). Catalysed by ribonucleoside-diphosphate reductase alpha chain: U5C87_12555.
(8) dUDP => dUTP. ATP + dUDP <=> ADP + dUTP (R02331, EC 2.7.4.6). Catalysed by nucleoside-diphosphate kinase: ndk.

Further reactions:
D-Ribose 5-phosphate => 5-Phospho-alpha-D-ribose 1-diphosphate. ATP + D-Ribose 5-phosphate <=> AMP + 5-Phospho-alpha-D-ribose 1-diphosphate (R01049, EC 2.7.6.1). Catalysed by ribose-phosphate pyrophosphokinase: U5C87_09940, U5C87_14565.
1-(5'-Phosphoribosyl)-5-amino-4-imidazolecarboxamide <=> 5-Amino-4-imidazolecarboxyamide. 1-(5'-Phosphoribosyl)-5-amino-4-imidazolecarboxamide + Diphosphate <=> 5-Amino-4-imidazolecarboxyamide + 5-Phospho-alpha-D-ribose 1-diphosphate (R04378, EC 2.4.2.7). Catalysed by adenine phosphoribosyltransferase: U5C87_14180, U5C87_15055.
Hypoxanthine => IMP. IMP + Diphosphate <=> Hypoxanthine + 5-Phospho-alpha-D-ribose 1-diphosphate (R01132, EC 2.4.2.8). Catalysed by hypoxanthine phosphoribosyltransferase: hpt (U5C87_08725).
Adenine <=> Deoxyadenosine. Deoxyadenosine + Orthophosphate <=> Adenine + 2-Deoxy-D-ribose 1-phosphate (R02557, EC 2.4.2.1). Catalysed by purine-nucleoside phosphorylase: U5C87_11245.
dAMP <=> dADP. ATP + dAMP <=> ADP + dADP (R01547, EC 2.7.4.3). Catalysed by adenylate kinase: U5C87_21260.
dAMP <=> Deoxyadenosine. dAMP + H2O <=> Deoxyadenosine + Orthophosphate (R02088, EC 3.1.3.5). Catalysed by 5'-nucleotidase: U5C87_00360; 5'-nucleotidase: U5C87_03005.
Deoxyadenosine => Deoxyinosine. Deoxyadenosine + H2O <=> Deoxyinosine + Ammonia (R02556, EC 3.5.4.4). Catalysed by adenosine deaminase: U5C87_11205, U5C87_21590.
Deoxyinosine <=> Hypoxanthine. Deoxyinosine + Orthophosphate <=> Hypoxanthine + 2-Deoxy-D-ribose 1-phosphate (R02748, EC 2.4.2.1). Catalysed by purine-nucleoside phosphorylase: U5C87_11245.
AMP <=> Adenine. AMP + Diphosphate <=> Adenine + 5-Phospho-alpha-D-ribose 1-diphosphate (R00190, EC 2.4.2.7). Catalysed by adenine phosphoribosyltransferase: U5C87_14180, U5C87_15055.
Adenosine <=> AMP. ATP + Adenosine <=> ADP + AMP (R00185, EC 2.7.1.20). Catalysed by adenosine kinase: U5C87_16665.
Adenosine <=> Adenine. Adenosine + Orthophosphate <=> Adenine + alpha-D-Ribose 1-phosphate (R01561, EC 2.4.2.1). Catalysed by purine-nucleoside phosphorylase: U5C87_11245; purine-nucleoside/S-methyl-5'-thioadenosine phosphorylase / adenosine deaminase: U5C87_12955.
Xanthine => Xanthosine 5'-phosphate. Xanthosine 5'-phosphate + Diphosphate <=> Xanthine + 5-Phospho-alpha-D-ribose 1-diphosphate (R02142, EC 2.4.2.8). Catalysed by hypoxanthine phosphoribosyltransferase: hpt.
Xanthosine 5'-phosphate => Xanthosine. Xanthosine 5'-phosphate + H2O <=> Xanthosine + Orthophosphate (R02719, EC 3.1.3.5). Catalysed by 5'-nucleotidase: U5C87_00360; 5'-nucleotidase: U5C87_03005.
Xanthosine <=> Xanthine. Xanthosine + Orthophosphate <=> Xanthine + alpha-D-Ribose 1-phosphate (R02297, EC 2.4.2.1). Catalysed by purine-nucleoside phosphorylase: U5C87_11245.
Carbamoyl phosphate => HCO3- + Ammonia. ATP + Ammonia + HCO3- <=> ADP + Carbamoyl phosphate + H2O (R00150, EC 2.7.2.2). Catalysed by carbamate kinase: arcC (U5C87_10650).
ADP => P1,P4-Bis(5'-adenosyl)tetraphosphate. ADP + ATP <=> Orthophosphate + P1,P4-Bis(5'-adenosyl)tetraphosphate (R00126, EC 2.7.7.53). Catalysed by ATP adenylyltransferase: U5C87_15130.
ATP => 3',5'-Cyclic AMP. ATP <=> 3',5'-Cyclic AMP + Diphosphate (R00089, EC 4.6.1.1). Catalysed by adenylate cyclase: U5C87_11355.
3',5'-Cyclic AMP => AMP. 3',5'-Cyclic AMP + H2O <=> AMP (R00191, EC 3.1.4.53). Catalysed by 3',5'-cyclic-AMP phosphodiesterase: U5C87_04515.
GMP => IMP. IMP + Ammonia + NADP+ <=> GMP + NADPH + H+ (R01134, EC 1.7.1.7). Catalysed by GMP reductase: U5C87_00635.
Guanine => GMP. GMP + Diphosphate <=> Guanine + 5-Phospho-alpha-D-ribose 1-diphosphate (R01229, EC 2.4.2.8). Catalysed by hypoxanthine phosphoribosyltransferase: hpt.
dGTP => dGMP. dGTP + H2O <=> dGMP + Diphosphate (R01855, EC 3.6.1.-). Catalysed by XTP/dITP diphosphohydrolase: rdgB (U5C87_11895).
dGMP <=> Deoxyguanosine. dGMP + H2O <=> Deoxyguanosine + Orthophosphate (R01968, EC 3.1.3.5). Catalysed by 5'-nucleotidase: U5C87_00360; 5'-nucleotidase: U5C87_03005.
dGMP <=> dGDP. ATP + dGMP <=> ADP + dGDP (R02090, EC 2.7.4.8). Catalysed by guanylate kinase: gmk.
N6-Succino-2-amino-2'-deoxyadenylate => dZMP. N6-Succino-2-amino-2'-deoxyadenylate <=> dZMP + Fumarate (R12851, EC 4.3.2.2). Catalysed by adenylosuccinate lyase: purB.
dZMP => dZDP. dZMP + ATP <=> dZDP + ADP (R12852, EC 2.7.4.8). Catalysed by guanylate kinase: gmk.
dZDP => dZTP. dZDP + ATP <=> dZTP + ADP (R12853, EC 2.7.4.6). Catalysed by nucleoside-diphosphate kinase: ndk.
Deoxyguanosine <=> Guanine. Deoxyguanosine + Orthophosphate <=> Guanine + 2-Deoxy-D-ribose 1-phosphate (R01969, EC 2.4.2.1). Catalysed by purine-nucleoside phosphorylase: U5C87_11245.
dGTP => Deoxyguanosine. dGTP + H2O <=> Deoxyguanosine + Triphosphate (R01856, EC 3.1.5.1). Catalysed by dGTPase: U5C87_17970.
GTP => Guanosine 3'-diphosphate 5'-triphosphate. ATP + GTP <=> AMP + Guanosine 3'-diphosphate 5'-triphosphate (R00429, EC 2.7.6.5). Catalysed by GTP diphosphokinase / guanosine-3',5'-bis(diphosphate) 3'-diphosphatase: U5C87_15050.
Guanosine 3'-diphosphate 5'-triphosphate <=> Guanosine 3',5'-bis(diphosphate). Guanosine 3'-diphosphate 5'-triphosphate + H2O <=> Guanosine 3',5'-bis(diphosphate) + Orthophosphate (R03409, EC 3.6.1.11, 3.6.1.40). Catalysed by exopolyphosphatase / guanosine-5'-triphosphate,3'-diphosphate pyrophosphatase: U5C87_08855, U5C87_10005.
Guanosine 3',5'-bis(diphosphate) <=> GDP. Guanosine 3',5'-bis(diphosphate) + H2O <=> GDP + Diphosphate (R00336, EC 3.1.7.2). Catalysed by GTP diphosphokinase / guanosine-3',5'-bis(diphosphate) 3'-diphosphatase: U5C87_15050.
GTP => 3',5'-Cyclic GMP. GTP <=> 3',5'-Cyclic GMP + Diphosphate (R00434, EC 4.6.1.1). Catalysed by adenylate cyclase: U5C87_11355.
IDP <=> ITP. ATP + IDP <=> ADP + ITP (R00722, EC 2.7.4.6). Catalysed by nucleoside-diphosphate kinase: ndk.
ITP => IMP. ITP + H2O <=> IMP + Diphosphate (R00720, EC 3.6.1.66). Catalysed by XTP/dITP diphosphohydrolase: rdgB.
alpha-D-Ribose 1-phosphate <=> D-Ribose 5-phosphate (R01057, EC 5.4.2.2). Catalysed by phosphoglucomutase: pgm (U5C87_19755).
XTP => Xanthosine 5'-phosphate. XTP + H2O <=> Xanthosine 5'-phosphate + Diphosphate (R02720, EC 3.6.1.66). Catalysed by XTP/dITP diphosphohydrolase: rdgB.
dIDP <=> dITP. ATP + dIDP <=> ADP + dITP (R03530, EC 2.7.4.6). Catalysed by nucleoside-diphosphate kinase: ndk.
dITP => 2'-Deoxyinosine 5'-phosphate. dITP + H2O <=> 2'-Deoxyinosine 5'-phosphate + Diphosphate (R03531, EC 3.6.1.66). Catalysed by XTP/dITP diphosphohydrolase: rdgB.
2',3'-Cyclic AMP => 3'-AMP. 2',3'-Cyclic AMP + H2O <=> 3'-AMP (R03537, EC 3.1.4.16). Catalysed by 2',3'-cyclic-nucleotide 2'-phosphodiesterase / 3'-nucleotidase: U5C87_11805.
3'-AMP => Adenosine. 3'-AMP + H2O <=> Adenosine + Orthophosphate (R01562, EC 3.1.3.6). Catalysed by 2',3'-cyclic-nucleotide 2'-phosphodiesterase / 3'-nucleotidase: U5C87_11805.
2',3'-Cyclic GMP => Guanosine 3'-phosphate. 2',3'-Cyclic GMP + H2O <=> Guanosine 3'-phosphate (R05135, EC 3.1.4.16). Catalysed by 2',3'-cyclic-nucleotide 2'-phosphodiesterase / 3'-nucleotidase: U5C87_11805.
Guanosine 3'-phosphate => Guanosine. Guanosine 3'-phosphate + H2O <=> Guanosine + Orthophosphate (R02148, EC 3.1.3.6). Catalysed by 2',3'-cyclic-nucleotide 2'-phosphodiesterase / 3'-nucleotidase: U5C87_11805.
Sulfate => Adenylyl sulfate. ATP + Sulfate <=> Diphosphate + Adenylyl sulfate (R00529, EC 2.7.7.4). Catalysed by sulfate adenylyltransferase subunit 1: U5C87_05215; sulfate adenylyltransferase subunit 2: cysD (U5C87_05210).
Adenylyl sulfate => P1,P4-Bis(5'-adenosyl)tetraphosphate. Adenylyl sulfate + ATP <=> Sulfate + P1,P4-Bis(5'-adenosyl)tetraphosphate (R01618, EC 2.7.7.53). Catalysed by ATP adenylyltransferase: U5C87_15130.

Modules complete in this genome:
De novo purine biosynthesis, PRPP + glutamine => IMP (M00048)
Adenine ribonucleotide biosynthesis, IMP => ADP,ATP (M00049)
Guanine ribonucleotide biosynthesis, IMP => GDP,GTP (M00050)
PRPP biosynthesis, ribose-5P => PRPP (M00005)
Guanine ribonucleotide degradation, GMP => Urate (M00959)
Adenine ribonucleotide degradation, AMP => Urate (M00958)
